Organism: Zea mays
Source: MaizeCyc Gramene table (computationally predicted pathway/genome database)

Reaction steps:
1. H+ + prenyl diphosphate + ATP => N6-(Δ2-isopentenyl)-adenosine 5'-triphosphate + diphosphate (EC 2.5.1.112)
   no enzyme is linked to this step in the database
2. N6-(Δ2-isopentenyl)-adenosine 5'-triphosphate + dioxygen + a reduced [NADPH-hemoprotein reductase] => trans-zeatin riboside triphosphate + an oxidized [NADPH-hemoprotein reductase] + H2O (EC 1.14.14)
   no enzyme is linked to this step in the database
3. trans-zeatin riboside triphosphate + H2O => 2 H+ + trans-zeatin riboside diphosphate + phosphate
   no enzyme is linked to this step in the database
4. prenyl diphosphate + ADP => N6-(Δ2-isopentenyl)-adenosine 5'-diphosphate + diphosphate (EC 2.5.1.112)
   no enzyme is linked to this step in the database
5. N6-(Δ2-isopentenyl)-adenosine 5'-diphosphate + dioxygen + a reduced [NADPH-hemoprotein reductase] => trans-zeatin riboside diphosphate + an oxidized [NADPH-hemoprotein reductase] + H2O (EC 1.14.14)
   no enzyme is linked to this step in the database
6. trans-zeatin riboside diphosphate + H2O => H+ + trans-zeatin riboside monophosphate + phosphate
   no enzyme is linked to this step in the database
   follows step 3
7. prenyl diphosphate + AMP => N6-(Δ2-isopentenyl)-adenosine 5'-monophosphate + diphosphate (EC 2.5.1.27)
   enzyme: Adenylate dimethylallyltransferase, encoded by GBWI-76537, GBWI-79000, GBWI-80007, GBWI-56759, GBWI-74311, GBWI-87883, GBWI-64479, GBWI-58219, GBWI-63989
8. N6-(Δ2-isopentenyl)-adenosine 5'-monophosphate + dioxygen + a reduced [NADPH-hemoprotein reductase] => trans-zeatin riboside monophosphate + an oxidized [NADPH-hemoprotein reductase] + H2O (EC 1.14.14)
   no enzyme is linked to this step in the database
9. trans-zeatin riboside monophosphate + H2O => trans-zeatin + D-ribofuranose 5-phosphate
   no enzyme is linked to this step in the database
   follows step 6
10. N6-(Δ2-isopentenyl)-adenosine 5'-monophosphate + H2O => D-ribofuranose 5-phosphate + N6-dimethylallyladenine (EC 3.2.2)
   no enzyme is linked to this step in the database
   follows step 7
11. N6-dimethylallyladenine + H2O + an oxidized electron carrier => trans-zeatin + a reduced two electron carrier
   no enzyme is linked to this step in the database

Genes (9): GBWI-76537, GBWI-79000, GBWI-80007, GBWI-56759, GBWI-74311, GBWI-87883, GBWI-64479, GBWI-58219, GBWI-63989

Pathway name: trans-zeatin biosynthesis

Identifier: PWY-2681
Synonyms: trans-cytokinin biosynthesis; AMP-dependent cytokinin biosynthesis
Pathway class: Cytokinin Biosynthesis
Evidence in the reference record: computational

Summary (from the reference record of this pathway):
General Background Cytokinins play important physiological roles in plants, from promotion of cell division, to release of lateral buds from apical dominance or delay of senescence. Although their biological activity, signal transduction and metabolism have long been studied, much remains to be uncovered of their genetics and biosynthesis [PMID 11337393]. The natural cytokinins are adenine derivatives and can be classified by the configuration of their N6-side chain as either isoprenoid or aromatic cytokinins. The most prevalent cytokinins by far are those with an unsaturated isoprenoid side chain, and in particular those with a trans-hydroxylated N6-side chain, such as trans-zeatin and its derivatives. In terms of biological activity, it would seem that, at least in the plant Arabidopsis thaliana, two cytokinin species: trans-zeatin (tZ) and N6-dimethylallyladenine (iP), are considered to be active forms. By contrast, cis-zeatin (cZ) exhibits only low or no activity in this plant. It has been suggested that cis-zeatin might contribute to the synthesis of trans-zeatin through interconversion by a zeatin cis-trans-isomerase [PMID 12231873]. The biosynthesis of cis-zeatin is described in cis-zeatin biosynthesis. Multiple routes have been proposed for the biosynthesis of trans-zeatin. One pathway is described here. A second, tRNA pathway has been proposed based on the discovery that some tRNA molecules contain an isopentenyl adenosine (iPA) residue at the site adjacent to the anticodon [PMID 402938]. The modification is catalyzed by an enzyme that has been identified in various organisms including Escherichia coli [PMID 4346747], Saccharomyces cerevisiae [PMID 4311031], Lactobacillus acidophilus [PMID 809333], Homo sapiens [PMID 11111046] and Zea mays [PMID 342386]. About This Pathway The pathway thought to produce the majority of de novo cytokinins utilizes dimethylallyl diphosphate and AMP, ADP or ATP as substrates, and proceeds via the intermediate N6-(Δ2-isopentenyl)-adenosine 5'-monophosphate. The isopentenyl group of dimethylallyl diphosphate is transferred to the N6 of AMP, ADP or ATP, resulting in the production of N6-(Δ2-isopentenyl)-adenosine 5'-monophosphate, N6-(Δ2-isopentenyl)-adenosine 5'-diphosphate and N6-(Δ2-isopentenyl)-adenosine 5'-triphosphate, respectively. These reactions are catalyzed by a single enzyme, adenylate isopentenyltransferase. In Arabidopsis thaliana seven IPT genes have been identified [PMID 11313355, 11479373, 12734720]. It has been shown that an enzyme encoded by the LOG gene removes the phosphoribosyl group from N6-(Δ2-isopentenyl)-adenosine 5'-monophosphate, producing N6-dimethylallyladenine, which can be converted to the active trans-zeatin by a single hydroxylation reaction [PMID 17287810]. In addition, another hydroxylase in known to act on N6-(Δ2-isopentenyl)-adenosine 5'-monophosphate, N6-(Δ2-isopentenyl)-adenosine 5'-diphosphate and N6-(Δ2-isopentenyl)-adenosine 5'-triphosphate, converting them to trans-zeatin ribosides [PMID 15280363]. Following the removal of the phosphate groups from the di- and tri-phosphate forms, the product, trans-zeatin riboside monophosphate, is converted to the active form by the LOG-encoded phosphoribohydrolase [PMID 17287810]. Two possible sources exist for the prenyl group: the mevalonate pathway (MVA) and the methylerythritol phosphate pathway (MEP). In Arabidopsis thaliana, the plastidic MEP pathway is at the origin of the trans-zeatin species, whereas the cis-zeatin derivatives use the cytosolic MVA pathway [PMID 14726522].
